Streptomycin biosynthesis in Mesomycoplasma dispar
Subsystem of KBase model GCF_000941075.1, a genome-scale metabolic model of Mesomycoplasma dispar. It holds 4 reactions.
The model file names no subsystems; reactions are grouped by the subsystem or pathway that their identifiers have in BiGG, VMH, KEGG or MetaCyc, so a group may be only a fragment of its pathway.

reaction | equation | compartment | EC | gene rule | PMID
rxn01675_c0: dTTP:alpha-D-glucose-1-phosphate thymidylyltransferase | Glucose-1-phosphate + TTP → PPi + dTDPglucose | cytosol | 2.7.7.24 | - | -
rxn01997_c0: dTDPglucose 4,6-hydro-lyase | dTDPglucose → H2O + dTDP-4-oxo-6-deoxy-D-glucose | cytosol | 4.2.1.46 | - | -
rxn02000_c0: dTDP-4-dehydro-6-deoxy-D-glucose 3,5-epimerase | dTDP-4-oxo-6-deoxy-D-glucose → dTDP-4-oxo-L-rhamnose | cytosol | 5.1.3.13 | - | -
rxn02003_c0: dTDP-6-deoxy-L-mannose:NADP+ 4-oxidoreductase | NADPH + H+ + dTDP-4-oxo-L-rhamnose → NADP + dTDP-rhamnose | cytosol | 1.1.1.133 | - | -